Path2Models BMID000000140399: Phenylalanine, tyrosine and tryptophan biosynthesis
Organism: Toxoplasma gondii ME49
24 reactions and 8 genes.
The model assigns no subsystems; reactions are grouped by the KEGG pathway of their KEGG reaction, so a group may be only a fragment of its pathway. Arrows are two-way because the pipeline did not curate directions.

- 2-oxoglutarate + L-phenylalanine ⇌ keto-phenylpyruvate + L-glutamate in the intracellular. L-Phenylalanine:2-oxoglutarate aminotransferase (EC 2.6.1.1, 2.6.1.24, 2.6.1.42, 2.6.1.5, 2.6.1.57, 2.6.1.58, 2.6.1.60, 2.6.1.7, 2.6.1.9), encoded by TGME49_248600 [TGME49_048600]. KEGG R00694.
- 2-oxoglutarate + L-tyrosine zwitterion ⇌ 3-(4-hydroxyphenyl)pyruvate + L-glutamate in the intracellular. L-tyrosine:2-oxoglutarate aminotransferase (EC 2.6.1.1, 2.6.1.5, 2.6.1.57, 2.6.1.9), encoded by TGME49_248600 [TGME49_048600]. KEGG R00734.
- H(+) + H2O + dioxygen + L-tyrosine zwitterion ⇌ H(+) + NH4(+) + 3-(4-hydroxyphenyl)pyruvate + hydrogen peroxide in the intracellular. L-Tyrosine:oxygen oxidoreductase (deaminating) (EC 1.4.3.2), encoded by TGME49_248600 [TGME49_048600]. KEGG R00729.
- pyruvate + L-tyrosine zwitterion ⇌ 3-(4-hydroxyphenyl)pyruvate + L-alanine zwitterion in the intracellular. L-tyrosine:pyruvate aminotransferase (EC 2.6.1.58), encoded by TGME49_248600 [TGME49_048600]. KEGG R09254.
- prephenate + NAD(+) ⇌ NADH(2-) + CO(2) + 3-(4-hydroxyphenyl)pyruvate in the intracellular. Prephenate:NAD+ oxidoreductase(decarboxylating) (EC 1.3.1.12, 1.3.1.43, 1.3.1.52), no gene assigned. KEGG R01728.
- H(+) + prephenate ⇌ CO(2) + H2O + keto-phenylpyruvate in the intracellular. prephenate hydro-lyase (decarboxylating; phenylpyruvate-forming) (EC 1.3.1.12, 4.2.1.51, 4.2.1.91), no gene assigned. KEGG R01373.
- H(+) + 1-(2-carboxylatophenylamino)-1-deoxy-D-ribulose 5-phosphate(3-) ⇌ CO(2) + H2O + (1S,2R)-1-C-(indol-3-yl)glycerol 3-phosphate(2-) in the intracellular. 1-(2-Carboxyphenylamino)-1-deoxy-D-ribulose-5-phosphate carboxy-lyase(cyclizing) (EC 4.1.1.48), encoded by MetaCyc_23_M00153_MONOMER. KEGG R03508.
- indole + D-glyceraldehyde 3-phosphate ⇌ (1S,2R)-1-C-(indol-3-yl)glycerol 3-phosphate(2-) in the intracellular. (1S,2R)-1-C-(indol-3-yl)glycerol 3-phosphate D-glyceraldehyde-3-phosphate-lyase (EC 4.1.2.8, 4.2.1.20), no gene assigned. KEGG R02340.
- H2O + NAD(+) + L-phenylalanine ⇌ H(+) + NADH(2-) + NH4(+) + keto-phenylpyruvate in the intracellular. L-phenylalanine:NAD+ oxidoreductase (deaminating) (EC 1.4.1.20, 1.4.1.9), encoded by TGME49_248600 [TGME49_048600]. KEGG R00688.
- H2O + dioxygen + L-phenylalanine ⇌ NH4(+) + keto-phenylpyruvate + hydrogen peroxide in the intracellular. L-Phenylalanine:oxygen oxidoreductase (deaminating) (EC 1.4.3.2), encoded by TGME49_248600 [TGME49_048600]. KEGG R00689.
- pyruvate + L-phenylalanine ⇌ keto-phenylpyruvate + L-alanine zwitterion in the intracellular. L-phenylalanine:pyruvate aminotransferase (EC 2.6.1.58), encoded by TGME49_248600 [TGME49_048600]. KEGG R00692.
- H(+) + anthranilate + pyruvate + L-glutamate ⇌ chorismate(2-) + L-glutamine zwitterion in the intracellular. Chorismate pyruvate-lyase (amino-accepting) (EC 4.1.3.27), encoded by MetaCyc_20_M03753_MONOMER. KEGG R00986.
- chorismate(2-) + phosphate ⇌ 5-O-(1-carboxylatovinyl)-3-phosphonatoshikimate in the intracellular. 5-O-(1-Carboxyvinyl)-3-phosphoshikimate phosphate-lyase (chorismate-forming) (EC 4.2.3.5), encoded by TGME49_201380 [TGME49_001380] or MetaCyc_20_M00001_MONOMER. KEGG R01714.
- 3-phosphoshikimate + phosphoenolpyruvate ⇌ 5-O-(1-carboxylatovinyl)-3-phosphonatoshikimate + phosphate in the intracellular. Phosphoenolpyruvate:3-phosphoshikimate 5-O-(1-carboxyvinyl)-transferase (EC 2.5.1.19), no gene assigned. KEGG R03460.
- chorismate(2-) ⇌ prephenate in the intracellular. Chorismate pyruvatemutase (EC 5.4.99.5), no gene assigned. KEGG R01715.
- 5,6,7,8-tetrahydrobiopterin + dioxygen + L-phenylalanine ⇌ H2O + D-erythro-7,8-dihydrobiopterin + L-tyrosine zwitterion in the intracellular. L-Phenylalanine,tetrahydrobiopterin:oxygen oxidoreductase (4-hydroxylating) (EC 1.14.16.1), encoded by AAH2 [TGME49_012740]. KEGG R01795.
- H2O + D-erythrose 4-phosphate(2-) + phosphoenolpyruvate ⇌ 7-phospho-2-dehydro-3-deoxy-D-arabino-heptonate + phosphate in the intracellular. Phosphoenolpyruvate:D-erythrose-4-phosphate C-(1-carboxyvinyl)transferase (phosphate hydrolysing, 2-carboxy-2-oxoethyl-forming) (EC 2.5.1.54, 4.1.2.15), encoded by TGME49_221260 [TGME49_021260] or MetaCyc_41_M00002_MONOMER. KEGG R01826.
- (-)-3-dehydroquinate + phosphate ⇌ 7-phospho-2-dehydro-3-deoxy-D-arabino-heptonate in the intracellular. 2-Dehydro-3-deoxy-D-arabino-heptonate 7-phosphate phosphate-lyase (cyclyzing) (EC 4.2.3.4, 4.6.1.3), no gene assigned. KEGG R03083.
- H(+) + 3-phosphoshikimate + ADP ⇌ ATP + shikimate in the intracellular. ATP:shikimate 3-phosphotransferase (EC 2.7.1.71), no gene assigned. KEGG R02412.
- H(+) + NADPH + 3-Dehydroshikimate ⇌ NADP(+) + shikimate in the intracellular. Shikimate:NADP+ 3-oxidoreductase (EC 1.1.1.25, 1.1.1.282), no gene assigned. KEGG R02413.
- H2O + L-tryptophan zwitterion ⇌ indole + L-serine in the intracellular. L-serine hydro-lyase (adding indole; L-tryptophan-forming) (EC 4.2.1.122, 4.2.1.20), no gene assigned. KEGG R00674.
- anthranilate + 5-phosphoribosyl diphosphate ⇌ diphosphate(3-) + N-(5-phosphonato-beta-D-ribosyl)anthranilate in the intracellular. N-(5-Phospho-D-ribosyl)anthranilate:pyrophosphate phosphoribosyl-transferase (EC 2.4.2.18), encoded by MetaCyc_20_M03753_MONOMER. KEGG R01073.
- N-(5-phosphonato-beta-D-ribosyl)anthranilate ⇌ 1-(2-carboxylatophenylamino)-1-deoxy-D-ribulose 5-phosphate(3-) in the intracellular. N-(5-Phospho-beta-D-ribosyl)anthranilate ketol-isomerase (EC 5.3.1.24), encoded by MetaCyc_20_M03753_MONOMER. KEGG R03509.
- H2O + 3-Dehydroshikimate ⇌ (-)-3-dehydroquinate in the intracellular. 3-Dehydroquinate hydro-lyase (EC 4.2.1.10), no gene assigned. KEGG R03084.